Acetyl-CoA biosynthesis in Geobacillus thermopakistaniensis

Class: Metabolic intermediate biosynthesis. Proteins placed by automatic annotation (unreviewed entries).

Sub-pathway: acetyl-CoA from acetate
Step 1 of 2: acetate kinase (EC 2.7.2.1). Genes: ackA (T260_00790, A0A7U9P7G7)
  acetate + ATP = acetyl phosphate + ADP [RHEA:11352]
